A KEGG organism pathway
Organism: Mycobacterium kiyosense (Prokaryotes > Bacteria > Actinomycetota > Mycobacterium)
Derived from the reference map by orthology, which does not show that the pathway is active here.
Only part of this genome's gene assignments is listed here.

Genes
* polA (IWGMT90018_33160): DNA polymerase I [K02335; EC 2.7.7.7]
* IWGMT90018_14060: hypothetical protein [K03657; EC 5.6.2.4]
* uvrD2 (IWGMT90018_14110): ATP-dependent DNA helicase UvrD2 [K03657; EC 5.6.2.4]
* uvrD1 (IWGMT90018_52520): ATP-dependent DNA helicase UvrD1 [K03657; EC 5.6.2.4]
* uvrA (IWGMT90018_32720): excinuclease ABC subunit A [K03701]
* uvrC (IWGMT90018_35560): excinuclease ABC subunit C [K03703]
* mfd (IWGMT90018_51330): transcription-repair-coupling factor [K03723; EC 5.6.2.4]
* IWGMT90018_53540: helicase [K10843; EC 5.6.2.4]

The pathway described above: Nucleotide excision repair - Mycobacterium kiyosense
KEGG pathway mky03420
Class: Genetic Information Processing > Replication and repair
